# Cell cycle organisation > germline development > male germ cell division

Organism: Trochodendron aralioides
Source: MapMan bin assignment (PLAZA 5.0)

Cell cycle organisation > germline development > male germ cell division > transcription factor (DUO1) (1):
TAR636G2370

Cell cycle organisation > germline development > male germ cell division > regulatory factor (DAZ) (4):
TAR628G0768 TAR625G1147 TAR636G0894 TAR381G0686

Cell cycle organisation > germline development > male germ cell division > regulatory factor (DUO3) (2):
- TAR381G0565
- TAR629G0274

Cell cycle organisation > germline development > male germ cell division > E3 ubiquitin protein ligase (APD) (3):
TAR625G0918, TAR633G1533, TAR636G0792

Identifier: 13.7.1
Parent bin: Cell cycle organisation > germline development
Child terms with annotated genes: Cell cycle organisation > germline development > male germ cell division > transcription factor (DUO1) (1); Cell cycle organisation > germline development > male germ cell division > regulatory factor (DAZ) (4); Cell cycle organisation > germline development > male germ cell division > regulatory factor (DUO3) (2); Cell cycle organisation > germline development > male germ cell division > E3 ubiquitin protein ligase (APD) (3)
